EMBL GEMs Desulfurobacterium atlanticum DSM 15668: Cysteine Metabolism
Organism: Desulfurobacterium atlanticum DSM 15668
9 reactions and 8 genes.
The model file names no subsystems; reactions are grouped by the subsystem or pathway that their identifiers have in BiGG, VMH, KEGG or MetaCyc, so a group may be only a fragment of its pathway.

1. Alanyl aminopeptidase (cys-gly) (AMPTASECG), EC 3.4.13.18
   Cys-Gly + H2O => L-Cysteine + Glycine  (cytosol)
   Genes: WP_089322775.1

2. Cysteine synthase  Thiosulfate (AHSERL4), EC 2.5.1.47, 2.5.1.49, 4.2.99.8
   O-Acetyl-L-serine + Reduced thioredoxin + Thiosulfate <=> Acetate + L-Cysteine + H+ + Sulfite + Oxidized thioredoxin  (cytosol)
   Genes: WP_089322113.1

3. Cysteine transaminase (CYSTA), EC 2.6.1.3
   2-Oxoglutarate + L-Cysteine <=> L-Glutamate + Mercaptopyruvate  (cytosol)
   Genes: WP_089323728.1

4. 3',5'-bisphosphate nucleotidase (BPNT), EC 3.1.3.7
   H2O + Adenosine 3',5'-bisphosphate => AMP + Phosphate  (cytosol)
   Genes: WP_089322973.1 or WP_089323706.1

5. Sulfate adenyltransferase (SADT2), EC 2.7.7.4
   ATP + GTP + H2O + Sulfate => Adenosine 5'-phosphosulfate + GDP + Phosphate + Diphosphate  (cytosol)
   Genes: WP_089323768.1

6. Serine O-acetyltransferase (SERAT), EC 2.3.1.30
   Acetyl-CoA + L-Serine <=> O-Acetyl-L-serine + CoA  (cytosol)
   Genes: WP_089323476.1

7. Cysteine synthase (CYSS), EC 2.5.1.65
   O-Acetyl-L-serine + Hydrogen sulfide => Acetate + L-Cysteine + H+  (cytosol)
   Genes: WP_089322113.1

8. Cysteine synthase (CYSS_2), EC 2.5.1.47, 2.5.1.65
   O-Acetyl-L-serine + Hydrogen sulfide => Acetate + L-Cysteine  (cytosol)
   Genes: WP_089322113.1

9. O-acetyl-L-serine sulfhydrylase (SLCYSS), EC 2.5.1.47
   O-Acetyl-L-serine + Thiosulfate => Acetate + S-Sulfo-L-cysteine  (cytosol)
   Genes: WP_089322113.1 or WP_089323017.1

Genes: WP_089322113.1, WP_089322775.1, WP_089322973.1, WP_089323706.1, WP_089323728.1, WP_089323768.1, WP_089323476.1, WP_089323017.1